One subsystem of 86105.3 (emmamglass/ProbioticsAndWomensHealth), a genome-scale metabolic model of Candidatus Jidaibacter acanthamoebae: 8 reactions and 8 genes.
The model file names no subsystems; reactions are grouped by the subsystem or pathway that their identifiers have in BiGG, VMH, KEGG or MetaCyc, so a group may be only a fragment of its pathway.
The model names genes by KEGG entries, such as eaa:I862_00520. These are probably homologs, not this organism's own genes.

- D-Ribulose5-phosphate -> Formate + 3-4-dihydroxy-2-butanone4-phosphate + H+ in the cytosol. 3,4-Dihydroxy-2-butanone 4-phosphate synthase (EC 4.1.99.12), encoded by eaa:I862_00520.
- 4--1-D-Ribitylamino-5-aminouracil + 3-4-dihydroxy-2-butanone4-phosphate -> 6-7-Dimethyl-8--1-D-ribityllumazine + 2 H2O + Phosphate + H+ in the cytosol. 5-amino-6-(D-ribitylamino)uracil butanedionetransferase (EC 2.5.1.78), encoded by eaa:I862_02875 or eaa:I862_00525.
- H+ + 2 6-7-Dimethyl-8--1-D-ribityllumazine -> Riboflavin + 4--1-D-Ribitylamino-5-aminouracil in the cytosol. 6,7-Dimethyl-8-(1-D-ribityl)lumazine:6,7-dimethyl-8-(1-D-ribityl) (EC 2.5.1.9), encoded by eaa:I862_00515.
- Riboflavin + ATP <-> FMN + ADP in the cytosol. ATP:riboflavin 5'-phosphotransferase (EC 2.7.1.26), encoded by sbr:SY1_23010 or eaa:I862_06625.
- ATP + FMN -> FAD + PPi in the cytosol. ATP:FMN adenylyltransferase (EC 2.7.7.2), encoded by sbr:SY1_23010 or eaa:I862_06625.
- 3 H2O + GTP -> 2,5-Diamino-6-(5'-phosphoribosylamino)-4-pyrimidineone + PPi + Formate + 3 H+ in the cytosol. GTP 7,8-8,9-dihydrolase (diphosphate-forming) (EC 3.5.4.25), encoded by eaa:I862_00520 or arn:CGK93_10245.
- H2O + H+ + 2,5-Diamino-6-(5'-phosphoribosylamino)-4-pyrimidineone -> 5-Amino-6--5-phosphoribosylaminouracil + NH3 in the cytosol. 2,5-Diamino-6-hydroxy-4-(5-phosphoribosylamino)-pyrimidine 2-aminohydrolase (EC 3.5.4.26), encoded by eaa:I862_00510.
- 5-Amino-6--5-phosphoribitylaminouracil + NADP <-> NADPH + H+ + 5-Amino-6--5-phosphoribosylaminouracil in the cytosol. 5-Amino-6-(5-Phosphoribitylamino)Uracil:Nadp+ 1'-Oxidoreductase (EC 1.1.1.193), encoded by eaa:I862_00510.

Subsystem: Riboflavin metabolism